Dimethylallyl diphosphate biosynthesis in Aurantimonas manganoxydans SI85-9A1

Class: Isoprenoid biosynthesis. Proteins placed by automatic annotation (unreviewed entries).

Sub-pathway: dimethylallyl diphosphate from (2E)-4-hydroxy-3-methylbutenyl diphosphate
Step 1 of 1: 4-hydroxy-3-methylbut-2-enyl diphosphate reductase (EC 1.17.7.4). Genes: ispH (SI859A1_02795, Q1YGN1)
  dimethylallyl diphosphate + 2 oxidized [2Fe-2S]-[ferredoxin] + H2O = (2E)-4-hydroxy-3-methylbut-2-enyl diphosphate + 2 reduced [2Fe-2S]-[ferredoxin] + 2 H(+) [RHEA:24825]
  isopentenyl diphosphate + 2 oxidized [2Fe-2S]-[ferredoxin] + H2O = (2E)-4-hydroxy-3-methylbut-2-enyl diphosphate + 2 reduced [2Fe-2S]-[ferredoxin] + 2 H(+) [RHEA:24488]
